1202713.3 (emmamglass/ProbioticsAndWomensHealth): Amino sugar and nucleotide sugar metabolism
Organism: Paenalcaligenes suwonensis
17 reactions and 21 genes.
The model file names no subsystems; reactions are grouped by the subsystem or pathway that their identifiers have in BiGG, VMH, KEGG or MetaCyc, so a group may be only a fragment of its pathway.
Gene identifiers with a prefix, such as pud:G9Q38_09240, appear to be sequence matches in KEGG and can belong to other species.

reaction | equation | compartment | EC | gene rule | PMID
rxn02432_c: CDP-4-dehydro-3,6-dideoxy-D-glucose:NAD+ 3-oxydoreductase | CDP-4-dehydro-3,6-dideoxy-D-glucose + H2O + NAD <=> CDP-4-dehydro-6-deoxy-D-glucose + NADH + H+ | cytosol | 1.17.1.1 | pud:G9Q38_09240 or kci:CKCE_0213 or dja:HY57_00490 or afa:UZ73_11450 | -
rxn02433_c: CDP-4-dehydro-3,6-dideoxy-D-glucose:NADP+ 3-oxydoreductase | H2O + NADP + CDP-4-dehydro-3,6-dideoxy-D-glucose <=> NADPH + H+ + CDP-4-dehydro-6-deoxy-D-glucose | cytosol | 1.17.1.1 | pud:G9Q38_09240 or kci:CKCE_0213 or dja:HY57_00490 or afa:UZ73_11450 | -
rxn15005_c: chitobiose N-acetylglucosaminohydrolase | Chitobiose + H2O <=> 2 N-Acetyl-beta-D-glucosamine | cytosol | 3.2.1.52 | aak:AA2016_0161 or aaxa:NCTC10138_00181 or afa:UZ73_02215 | -
rxn02285_c: UDP-N-acetylmuramate:NADP+ oxidoreductase | UDP-MurNAc + NADP <=> UDP-N-acetylglucosamine enolpyruvate + NADPH + H+ | cytosol | 1.1.1.158, 1.3.1.98 | btrm:SAMEA390648700258 | -
rxn02284_c: UDP-N-acetylmuramate:NADP+ oxidoreductase | UDP-MurNAc + NAD <=> NADH + H+ + UDP-N-acetylglucosamine enolpyruvate | cytosol | 1.1.1.158, 1.3.1.98 | btrm:SAMEA390648700258 | -
rxn07476_c: Udp-4-Deoxy-4-Formamido-L-Arabinose:Undecaprenyl-Phosphate 4-Deoxy-4-Formamido-L-Arabinosyltransferase | UDP-L-Ara4FN + H+ + Undecaprenylphosphate <=> Undecaprenyl phosphate alpha-L-Ara4FN + UDP | cytosol | 2.4.2.-, 2.7.8.30 | dax:FDQ92_14875 | -
rxn32450_c: Phosphoglucosamine Mutase | D-Glucosamine phosphate <=> D-Glucosamine1-phosphate | cytosol | 5.4.2.10 | phn:PAEH1_11795 or acum:C9E88_016595 | -
rxn30020_c: Glucosamine-1-Phosphate N-Acetyltransferase | Acetyl-CoA + D-Glucosamine1-phosphate => CoA + H+ + N-Acetyl-D-glucosamine1-phosphate | cytosol | 2.3.1.157 | achb:DVB37_01085 | -
rxn30068_c: Udp-N-Acetylglucosamine Diphosphorylase | N-Acetyl-D-glucosamine1-phosphate + UTP <=> PPi + UDP-N-acetylglucosamine | cytosol | 2.7.7.23 | achb:DVB37_01085 | -
rxn00461_c: Phosphoenolpyruvate:Udp-N-Acetyl-D-Glucosamine 1-Carboxyvinyl-Transferase | UDP-N-acetylglucosamine + Phosphoenolpyruvate => UDP-N-acetylglucosamine enolpyruvate + Phosphate | cytosol | 2.5.1.7 | afa:UZ73_12140 or mpli:E1742_16830 | -
rxn00295_c: UDP-N-acetyl-D-glucosamine 4-epimerase | UDP-N-acetylglucosamine <=> UDP-N-acetyl-D-galactosamine | cytosol | 5.1.3.2, 5.1.3.7 | odi:ODI_R3769 | -
rxn04703_c: rxn04703 | H2O + 2 NAD + UDP-N-acetyl-D-galactosamine <=> UDP-N-acetyl-D-galactosaminuronic acid + 2 NADH + 3 H+ | cytosol | 1.1.1.- | pud:G9Q38_14535 | -
rxn00297_c: UDP-N-acetyl-D-glucosamine 2-epimerase | UDP-N-acetylglucosamine <=> UDP-N-acetyl-D-mannosamine | cytosol | 5.1.3.14 | - | -
rxn01506_c: N-Acetyl-D-glucosamine 6-phosphate 2-epimerase | N-Acetyl-D-glucosamine 6-phosphate <=> N-Acetylmannosamine 6-phosphate | cytosol | 5.1.3.9 | vir:X953_15370 | -
rxn33205_c: Glucosamine-Phosphate N-Acetyltransferase | Acetyl-CoA + D-Glucosamine phosphate => CoA + H+ + N-Acetyl-D-glucosamine 6-phosphate | cytosol | 2.3.1.4 | nct:NMSP_1133 or csy:CENSYa_0434 | -
rxn01484_c: N-Acetyl-D-glucosamine-6-phosphate amidohydrolase | H2O + N-Acetyl-D-glucosamine 6-phosphate <=> Acetate + D-Glucosamine phosphate | cytosol | 3.5.1.25 | dra:DR_A0066 | -
rxn15061_c: D-Glucosamine-6-Phosphate Aminohydrolase (Ketol Isomerizing) | H2O + D-Glucosamine phosphate <=> NH3 + 6-O-phosphonato-beta-D-fructofuranose | cytosol | 3.5.99.6 | afq:AFA_04425 | -

Genes: phn:PAEH1_11795, acum:C9E88_016595, vir:X953_15370, pud:G9Q38_09240, kci:CKCE_0213, dja:HY57_00490, afa:UZ73_11450, aak:AA2016_0161, aaxa:NCTC10138_00181, afa:UZ73_02215, nct:NMSP_1133, csy:CENSYa_0434, btrm:SAMEA390648700258, afa:UZ73_12140, mpli:E1742_16830, afq:AFA_04425, odi:ODI_R3769, dax:FDQ92_14875, dra:DR_A0066, achb:DVB37_01085, pud:G9Q38_14535